Chlorophyll a biosynthesis I

Organism: Arachis duranensis
Source: Plant Reactome R-ADU-1119412

Inferred computationally, by protein orthology, from the curated rice pathway; names of forms and residue numbers follow that pathway's proteins.

Part of: Cofactor biosyntheses

Steps:

Reaction 1: chlorophyllide a+phytyl-PP->chlorophyll a+diphosphate
Reaction: chlorophyllide a + phytyl-PP => chlorophyll a + PPi
Compartment: plastid stroma
Catalyst: Aradu.6NT7E, chlorophyll synthetase activity (EC 2.5.1.62)
Where:
  phytyl-PP = (E)-3,7,11,15-tetramethylhexadec-2-en-1-yl diphosphate

Participating genes (1): Aradu.6NT7E